Organism: Cucumis sativus L.
Source: MapMan bin assignment (PLAZA 5.0)

Genes assigned to this bin (1):
- CsaV3_7G028200

MapMan bin: RNA biosynthesis > RNA polymerase II-dependent transcription > transcription initiation > TFIIh basal transcription factor complex > core module > component RAD3/XPD
Identifier: 15.3.3.5.1.1
Parent bin: RNA biosynthesis > RNA polymerase II-dependent transcription > transcription initiation > TFIIh basal transcription factor complex > core module
